L-asparagine biosynthesis in Hymenobacter persicinus

Class: Amino-acid biosynthesis. Proteins placed by automatic annotation (unreviewed entries).

Sub-pathway: L-asparagine from L-aspartate (ammonia route)
Step 1 of 1: aspartate--ammonia ligase (EC 6.3.1.1). Genes: asnA (EWM57_05590, A0A4Q5LFR2)
  L-aspartate + NH4(+) + ATP = L-asparagine + AMP + diphosphate + H(+) [RHEA:11372]
